Dimethylallyl diphosphate biosynthesis in Luteibacter yeojuensis

Class: Isoprenoid biosynthesis. Proteins placed by automatic annotation (unreviewed entries).

Sub-pathway: dimethylallyl diphosphate from (2E)-4-hydroxy-3-methylbutenyl diphosphate
Step 1 of 1: 4-hydroxy-3-methylbut-2-enyl diphosphate reductase (EC 1.17.7.4). Genes: ispH (VI08_15215, A0A0F3KGH0), ispH (HBF32_08400, A0A7X5QU58)
  dimethylallyl diphosphate + 2 oxidized [2Fe-2S]-[ferredoxin] + H2O = (2E)-4-hydroxy-3-methylbut-2-enyl diphosphate + 2 reduced [2Fe-2S]-[ferredoxin] + 2 H(+) [RHEA:24825]
  isopentenyl diphosphate + 2 oxidized [2Fe-2S]-[ferredoxin] + H2O = (2E)-4-hydroxy-3-methylbut-2-enyl diphosphate + 2 reduced [2Fe-2S]-[ferredoxin] + 2 H(+) [RHEA:24488]
